Circadian clock

Organism: Sus scrofa
Source: Reactome R-SSC-9909396; GO: circadian rhythm (GO:0007623)

Inferred computationally, by protein orthology, from the curated human pathway; names of forms and residue numbers follow that pathway's proteins.

Contains the pathways:
- Degradation of CRY and PER proteins

References, PMID: 31557726, 19833968, 39519022, 27922612, 9616112, 11441147, 31390550, 21127246, 34415290, 22542179, 36142478, 23452856, 18441015, 15917222, 33443219, 17463251, 33846572, 11591712, 37708890, 19286518, 15500444, 23671070, 26895328, 31687929, 10848603, 19299583, 36415204, 23452855, 25303119, 11779462, 18537094

Members (sub-pathways included) (30): A0A286ZS34, ADRM1, PER1, PER2, PER3, PSMA3, PSMA6, PSMA7, PSMB1, PSMB2, PSMB3, PSMB7, PSMC1, PSMC2, PSMC3, PSMC4, PSMC6, PSMD1, PSMD11, PSMD12, PSMD13, PSMD14, PSMD2, PSMD3, PSMD6, PSMD7, PSMD8, RPS27A, UBA52, UBC